Organism: Populus trichocarpa
Source: PlantGSEA

Genes (1):
Potri.001G165900

Gene list: KEGG_NUCLEAR_PORE_COMPLEX_PROTEIN_NUP107
nuclear pore complex protein Nup107
